Organism: Rheinheimera lutimaris. Proteins placed by automatic annotation (unreviewed entries).

Member: phosphogluconate dehydratase (EC 4.2.1.12). Genes: edd (HRH59_11255, A0A7Y5AS85)
  6-phospho-D-gluconate = 2-dehydro-3-deoxy-6-phospho-D-gluconate + H2O [RHEA:17277]

Pathway: Entner-Doudoroff pathway (carbohydrate metabolism) in Rheinheimera lutimaris.
